Organism: Neodrepanis coruscans. Proteins placed by automatic annotation (unreviewed entries).

Member. Genes: Acot11 (NEOCOR_R07353, A0A7L2RYU8)
  butanoyl-CoA + H2O = butanoate + CoA + H(+) [RHEA:40111]
Other members. Genes: Tmem189 (NEOCOR_R07348, A0A7L2RZ70)

Pathway: fatty acid metabolism (lipid metabolism) in Neodrepanis coruscans.
